Organism: Cardamine hirsuta
Source: MapMan bin assignment (PLAZA 5.0)

Genes assigned to this bin (1):
- CARHR213770

MapMan bin: Cytoskeleton organisation > microtubular network > microtubule Tubulin heterodimer formation > Augmin gamma-Tubulin Ring Complex recruiting complex > component AUG6
Identifier: 20.1.2.2.6
Parent bin: Cytoskeleton organisation > microtubular network > microtubule Tubulin heterodimer formation > Augmin gamma-Tubulin Ring Complex recruiting complex
